Sulfoquinovose metabolism - Cellulomonas chengniuliangii
KEGG pathway cche00566
Organism: Cellulomonas chengniuliangii (Prokaryotes > Bacteria > Actinomycetota > Cellulomonas)
Projected from a reference pathway through KEGG orthologs, so not all of it need apply to this organism.

## Reactions
6-Sulfo-beta-D-quinovose <=> 6-Deoxy-6-sulfo-D-fructose (R10765, EC 5.3.1.31). Catalysed by sulfoquinovose isomerase: NP064_00780.
UDP-glucose => UDP-6-sulfoquinovose. UDP-glucose + Sulfite <=> UDP-6-sulfoquinovose + H2O (R05775, EC 3.13.1.1). Catalysed by UDP-sulfoquinovose synthase: NP064_11395.
(2R)-3-Sulfolactate <=> 3-Sulfopyruvate. (2R)-3-Sulfolactate + NAD+ <=> 3-Sulfopyruvate + NADH + H+ (R07136, EC 1.1.1.37). Catalysed by malate dehydrogenase: NP064_00270, NP064_13170.
